# Coenzyme metabolism > tetrapyrrol biosynthesis > protoporphyrin IX formation > coproporphyrinogen III oxidase activities > HemN oxygen-independent coproporphyrinogen III oxidase

Organism: Galdieria sulphuraria
Source: MapMan bin assignment (Mercator4 X4, Ensembl Plants 39)

Genes assigned to this bin (1):
- Gasu_49660 (oxygen-independent coproporphyrinogen III oxidase)

Identifier: 7.12.4.2.2
Parent bin: Coenzyme metabolism > tetrapyrrol biosynthesis > protoporphyrin IX formation > coproporphyrinogen III oxidase activities
